XMP biosynthesis via de novo pathway in Mycobacterium liflandii 128FXT

Class: Purine metabolism. Proteins placed by automatic annotation (unreviewed entries).

Sub-pathway: XMP from IMP
Step 1 of 1: IMP dehydrogenase (EC 1.1.1.205). Genes: guaB2 (MULP_01277, L7V0H1)
  IMP + NAD(+) + H2O = XMP + NADH + H(+) [RHEA:11708]
